Regulon: Thhalv10015815m.g targets
Species: Eutrema salsugineum
Database: PlantRegMap
Method: promoter motif matches that lie in conserved elements or pass the FunTFBS conservation filter

Targets with a functional binding site (FunTFBS) (221):
Thhalv10000043m.g Thhalv10000158m.g Thhalv10000309m.g Thhalv10000315m.g Thhalv10000365m.g Thhalv10000970m.g Thhalv10001490m.g Thhalv10001578m.g Thhalv10001624m.g Thhalv10001719m.g Thhalv10001817m.g Thhalv10001981m.g Thhalv10002049m.g Thhalv10002383m.g Thhalv10002563m.g Thhalv10002680m.g Thhalv10002718m.g Thhalv10003206m.g Thhalv10003353m.g Thhalv10003385m.g Thhalv10003599m.g Thhalv10003661m.g Thhalv10003752m.g Thhalv10003758m.g Thhalv10003800m.g
Thhalv10003995m.g Thhalv10004055m.g Thhalv10004123m.g Thhalv10004241m.g Thhalv10004339m.g Thhalv10004460m.g Thhalv10004563m.g Thhalv10004637m.g Thhalv10004679m.g Thhalv10004771m.g Thhalv10004842m.g Thhalv10004921m.g Thhalv10005127m.g Thhalv10005230m.g Thhalv10005291m.g Thhalv10005405m.g Thhalv10005444m.g Thhalv10005697m.g Thhalv10005724m.g Thhalv10005770m.g Thhalv10005773m.g Thhalv10005845m.g Thhalv10005896m.g Thhalv10006078m.g Thhalv10006225m.g
Thhalv10006305m.g Thhalv10006349m.g Thhalv10006362m.g Thhalv10006472m.g Thhalv10006547m.g Thhalv10006565m.g Thhalv10006631m.g Thhalv10006756m.g Thhalv10007089m.g Thhalv10007242m.g Thhalv10007270m.g Thhalv10007499m.g Thhalv10007715m.g Thhalv10007967m.g Thhalv10008113m.g Thhalv10008173m.g Thhalv10008197m.g Thhalv10008346m.g Thhalv10008349m.g Thhalv10008385m.g Thhalv10008419m.g Thhalv10008481m.g Thhalv10008559m.g Thhalv10008757m.g Thhalv10008843m.g
Thhalv10008887m.g Thhalv10008908m.g Thhalv10008985m.g Thhalv10009051m.g Thhalv10009385m.g Thhalv10009503m.g Thhalv10009622m.g Thhalv10009659m.g Thhalv10009707m.g Thhalv10009848m.g Thhalv10010229m.g Thhalv10010234m.g Thhalv10010244m.g Thhalv10010404m.g Thhalv10010524m.g Thhalv10010678m.g Thhalv10010807m.g Thhalv10010833m.g Thhalv10011251m.g Thhalv10011279m.g Thhalv10011443m.g Thhalv10011452m.g Thhalv10011676m.g Thhalv10011801m.g Thhalv10011840m.g
Thhalv10011841m.g Thhalv10012317m.g Thhalv10012391m.g Thhalv10012593m.g Thhalv10012597m.g Thhalv10012614m.g Thhalv10012644m.g Thhalv10012861m.g Thhalv10012936m.g Thhalv10012954m.g Thhalv10013341m.g Thhalv10013408m.g Thhalv10013450m.g Thhalv10013539m.g Thhalv10013567m.g Thhalv10013609m.g Thhalv10013753m.g Thhalv10013774m.g Thhalv10013803m.g Thhalv10013919m.g Thhalv10013967m.g Thhalv10014130m.g Thhalv10014186m.g Thhalv10014321m.g Thhalv10014364m.g
Thhalv10014380m.g Thhalv10014395m.g Thhalv10014558m.g Thhalv10014643m.g Thhalv10014694m.g Thhalv10014842m.g Thhalv10015129m.g Thhalv10015228m.g Thhalv10015357m.g Thhalv10015465m.g Thhalv10015477m.g Thhalv10015841m.g Thhalv10016066m.g Thhalv10016318m.g Thhalv10016363m.g Thhalv10016387m.g Thhalv10016645m.g Thhalv10016863m.g Thhalv10016905m.g Thhalv10016932m.g Thhalv10017183m.g Thhalv10017270m.g Thhalv10017418m.g Thhalv10017658m.g Thhalv10018177m.g
Thhalv10018288m.g Thhalv10018318m.g Thhalv10018412m.g Thhalv10018439m.g Thhalv10018523m.g Thhalv10018715m.g Thhalv10018776m.g Thhalv10018788m.g Thhalv10018789m.g Thhalv10018818m.g Thhalv10018822m.g Thhalv10018889m.g Thhalv10018946m.g Thhalv10019039m.g Thhalv10019057m.g Thhalv10019134m.g Thhalv10019242m.g Thhalv10019452m.g Thhalv10019888m.g Thhalv10019965m.g Thhalv10019971m.g Thhalv10019996m.g Thhalv10020090m.g Thhalv10020466m.g Thhalv10020532m.g
Thhalv10020827m.g Thhalv10020957m.g Thhalv10021013m.g Thhalv10021085m.g Thhalv10021097m.g Thhalv10021161m.g Thhalv10021287m.g Thhalv10021410m.g Thhalv10021630m.g Thhalv10021913m.g Thhalv10022028m.g Thhalv10022332m.g Thhalv10022432m.g Thhalv10022551m.g Thhalv10022720m.g Thhalv10023558m.g Thhalv10023605m.g Thhalv10023990m.g Thhalv10024340m.g Thhalv10024376m.g Thhalv10024414m.g Thhalv10024512m.g Thhalv10024697m.g Thhalv10024859m.g Thhalv10024990m.g
Thhalv10025098m.g Thhalv10025986m.g Thhalv10026223m.g Thhalv10026245m.g Thhalv10026347m.g Thhalv10026567m.g Thhalv10026916m.g Thhalv10026959m.g Thhalv10027129m.g Thhalv10027342m.g Thhalv10027782m.g Thhalv10027899m.g Thhalv10028434m.g Thhalv10028445m.g Thhalv10028532m.g Thhalv10028649m.g Thhalv10028735m.g Thhalv10028737m.g Thhalv10028825m.g Thhalv10028932m.g Thhalv10029210m.g

Targets with a motif in a conserved element (172):
Thhalv10000217m.g, Thhalv10000626m.g, Thhalv10001003m.g, Thhalv10001019m.g, Thhalv10001040m.g, Thhalv10001049m.g, Thhalv10001235m.g, Thhalv10001510m.g, Thhalv10001566m.g, Thhalv10002507m.g, Thhalv10003263m.g, Thhalv10003293m.g, Thhalv10003396m.g, Thhalv10003613m.g, Thhalv10003657m.g, Thhalv10003719m.g, Thhalv10003782m.g, Thhalv10004084m.g, Thhalv10004092m.g, Thhalv10004143m.g, Thhalv10004144m.g, Thhalv10004263m.g, Thhalv10004265m.g, Thhalv10004312m.g, Thhalv10004321m.g,
Thhalv10004442m.g, Thhalv10004448m.g, Thhalv10004469m.g, Thhalv10004674m.g, Thhalv10004744m.g, Thhalv10004746m.g, Thhalv10004777m.g, Thhalv10004786m.g, Thhalv10004991m.g, Thhalv10005018m.g, Thhalv10005173m.g, Thhalv10005590m.g, Thhalv10005852m.g, Thhalv10006166m.g, Thhalv10006191m.g, Thhalv10006282m.g, Thhalv10006862m.g, Thhalv10007169m.g, Thhalv10007178m.g, Thhalv10007216m.g, Thhalv10007522m.g, Thhalv10008026m.g, Thhalv10008172m.g, Thhalv10008187m.g, Thhalv10008399m.g,
Thhalv10008447m.g, Thhalv10008473m.g, Thhalv10008504m.g, Thhalv10008518m.g, Thhalv10008600m.g, Thhalv10008682m.g, Thhalv10008758m.g, Thhalv10008899m.g, Thhalv10009681m.g, Thhalv10009943m.g, Thhalv10010102m.g, Thhalv10010138m.g, Thhalv10010333m.g, Thhalv10010472m.g, Thhalv10010856m.g, Thhalv10011167m.g, Thhalv10011318m.g, Thhalv10011350m.g, Thhalv10011515m.g, Thhalv10011799m.g, Thhalv10011814m.g, Thhalv10011820m.g, Thhalv10012480m.g, Thhalv10012833m.g, Thhalv10012900m.g,
Thhalv10014028m.g, Thhalv10014276m.g, Thhalv10014304m.g, Thhalv10014313m.g, Thhalv10014372m.g, Thhalv10014621m.g, Thhalv10014704m.g, Thhalv10014751m.g, Thhalv10014906m.g, Thhalv10015136m.g, Thhalv10015302m.g, Thhalv10016164m.g, Thhalv10016249m.g, Thhalv10016268m.g, Thhalv10016341m.g, Thhalv10017025m.g, Thhalv10017360m.g, Thhalv10017409m.g, Thhalv10017507m.g, Thhalv10017572m.g, Thhalv10017775m.g, Thhalv10018233m.g, Thhalv10018265m.g, Thhalv10018283m.g, Thhalv10018303m.g,
Thhalv10018306m.g, Thhalv10018309m.g, Thhalv10018334m.g, Thhalv10018661m.g, Thhalv10018909m.g, Thhalv10018941m.g, Thhalv10018961m.g, Thhalv10019009m.g, Thhalv10019035m.g, Thhalv10019148m.g, Thhalv10019302m.g, Thhalv10019416m.g, Thhalv10019417m.g, Thhalv10019638m.g, Thhalv10019652m.g, Thhalv10019848m.g, Thhalv10019953m.g, Thhalv10019986m.g, Thhalv10020082m.g, Thhalv10020111m.g, Thhalv10020271m.g, Thhalv10020374m.g, Thhalv10020868m.g, Thhalv10020993m.g, Thhalv10021021m.g,
Thhalv10021042m.g, Thhalv10021063m.g, Thhalv10021165m.g, Thhalv10021400m.g, Thhalv10021412m.g, Thhalv10021428m.g, Thhalv10021434m.g, Thhalv10021565m.g, Thhalv10021582m.g, Thhalv10021813m.g, Thhalv10022002m.g, Thhalv10022190m.g, Thhalv10022440m.g, Thhalv10022466m.g, Thhalv10022472m.g, Thhalv10022862m.g, Thhalv10023241m.g, Thhalv10023276m.g, Thhalv10023583m.g, Thhalv10023591m.g, Thhalv10023593m.g, Thhalv10023668m.g, Thhalv10024066m.g, Thhalv10024186m.g, Thhalv10024346m.g,
Thhalv10024681m.g, Thhalv10024927m.g, Thhalv10024970m.g, Thhalv10025039m.g, Thhalv10025616m.g, Thhalv10025711m.g, Thhalv10025752m.g, Thhalv10026034m.g, Thhalv10026089m.g, Thhalv10026397m.g, Thhalv10026455m.g, Thhalv10026521m.g, Thhalv10027215m.g, Thhalv10027401m.g, Thhalv10027463m.g, Thhalv10027904m.g, Thhalv10028131m.g, Thhalv10028165m.g, Thhalv10028698m.g, Thhalv10028856m.g, Thhalv10028952m.g, Thhalv10029353m.g
